Pathway: Glycosaminoglycan degradation - Mustela putorius furo (domestic ferret)
KEGG pathway mpuf00531
Organism: Mustela putorius furo (domestic ferret) (Eukaryotes > Animals > Mammals > Carnivora)
Projected from a reference pathway through KEGG orthologs, so not all of it need apply to this organism.
Class: Metabolism > Glycan biosynthesis and metabolism

Heparan sulfate degradation (module M00078, complete in this genome):
1. Heparan sulfate <=> (GlcA)2 (GlcN)1 (GlcNAc)1 (LIdoA)1 (S)4. Heparan sulfate + H2O <=> Heparan sulfate + G13034 (R07811, EC 3.2.1.166, 3.2.1.-). Catalysed by heparanase: HPSE (101688281); heparanase 2: HPSE2 (101685588).
2. (GlcA)2 (GlcN)1 (GlcNAc)1 (LIdoA)1 (S)4 => (GlcA)2 (GlcN)1 (GlcNAc)1 (LIdoA)1 (S)3. G13034 + H2O <=> G13035 + Sulfate (R07812, EC 3.1.6.13). Catalysed by iduronate 2-sulfatase: IDS (101690645).
3. (GlcA)2 (GlcN)1 (GlcNAc)1 (LIdoA)1 (S)3 => (GlcA)2 (GlcN)1 (GlcNAc)1 (S)3. G13035 + H2O <=> G13036 + L-Iduronic acid (R07813, EC 3.2.1.76). Catalysed by L-iduronidase: IDUA (101677077).
4. (GlcA)2 (GlcN)1 (GlcNAc)1 (S)3 => (GlcA)2 (GlcN)1 (GlcNAc)1 (S)2. G13036 + H2O <=> G13037 + Sulfate (R07814, EC 3.10.1.1). Catalysed by N-sulfoglucosamine sulfohydrolase: SGSH (101688920).
5. (GlcA)2 (GlcN)1 (GlcNAc)1 (S)2 => (GlcA)2 (GlcNAc)2 (S)2. Acetyl-CoA + G13037 <=> CoA + G13038 (R07815, EC 2.3.1.78). Catalysed by heparan-alpha-glucosaminide N-acetyltransferase: HGSNAT (101692240).
6. (GlcA)2 (GlcNAc)2 (S)2 => (GlcA)2 (GlcNAc)1 (S)2. G13038 + H2O <=> G13039 + N-Acetyl-D-glucosamine (R07816, EC 3.2.1.50). Catalysed by alpha-N-acetylglucosaminidase: NAGLU (101689110).
7. (GlcA)2 (GlcNAc)1 (S)2 => (GlcA)2 (GlcNAc)1 (S)1. Reaction R07817. No gene is listed for this step.
8. (GlcA)2 (GlcNAc)1 (S)1 => (GlcA)1 (GlcNAc)1 (S)1. G13040 + H2O <=> G09660 + D-Glucuronate (R07818, EC 3.2.1.31). Catalysed by beta-glucuronidase: GUSB (101685545).
9. (GlcA)1 (GlcNAc)1 (S)1 => (GlcA)1 (GlcNAc)1. G09660 + H2O <=> G02632 + Sulfate (R07819, EC 3.1.6.14). Catalysed by N-acetylglucosamine-6-sulfatase: GNS (101689983).

Keratan sulfate degradation (module M00079, complete in this genome):
1. Keratan sulfate => (Gal)2 (GlcNAc)2 (S)3. Reaction R07805. No gene is listed for this step.
2. (Gal)2 (GlcNAc)2 (S)3 => (Gal)2 (GlcNAc)2 (S)2. G01945 + H2O <=> G01977 + Sulfate (R07806, EC 3.1.6.4). Catalysed by N-acetylgalactosamine-6-sulfatase: GALNS (101693199).
3. (Gal)2 (GlcNAc)2 (S)2 => (Gal)1 (GlcNAc)2 (S)2. G01977 + H2O <=> G13073 + D-Galactose (R07807, EC 3.2.1.23). Catalysed by beta-galactosidase: TMPPE (101676693).
4. (Gal)1 (GlcNAc)2 (S)2 => (Gal)1 (GlcNAc)2 (S)1. G13073 + H2O <=> G13074 + Sulfate (R07808, EC 3.1.6.14). Catalysed by N-acetylglucosamine-6-sulfatase: GNS.
5. (Gal)1 (GlcNAc)2 (S)1 => (Gal)1 (GlcNAc)1 (S)1. G13074 + H2O <=> G01391 + N-Acetyl-D-glucosamine (R07809, EC 3.2.1.52). Catalysed by hexosaminidase: HEXB (101670781), HEXA (101684714).
  Alternative to steps 4-5: (Gal)1 (GlcNAc)2 (S)2 => (Gal)1 (GlcNAc)1 (S)1. G13073 + H2O <=> G01391 + N-Acetyl-D-glucosamine 6-sulfate (R07810, EC 3.2.1.52). Catalysed by hexosaminidase: HEXB, HEXA.

Dermatan sulfate degradation (module M00076, complete in this genome):
1. Dermatan sulfate => (GalNAc)2 (GlcA)1 (LIdoA)1 (S)3. Reaction R07820. No gene is listed for this step.
2. (GalNAc)2 (GlcA)1 (LIdoA)1 (S)3 => (GalNAc)2 (GlcA)1 (LIdoA)1 (S)2. G13041 + H2O <=> G13042 + Sulfate (R07821, EC 3.1.6.13). Catalysed by iduronate 2-sulfatase: IDS.
3. (GalNAc)2 (GlcA)1 (LIdoA)1 (S)2 => (GalNAc)2 (GlcA)1 (S)2. G13042 + H2O <=> G12336 + L-Iduronic acid (R07822, EC 3.2.1.76). Catalysed by L-iduronidase: IDUA.
4. (GalNAc)2 (GlcA)1 (S)2 => (GalNAc)2 (GlcA)1 (S)1. G12336 + H2O <=> G13043 + Sulfate (R07823, EC 3.1.6.12). Catalysed by arylsulfatase B: ARSB (101683721).
5. (GalNAc)2 (GlcA)1 (S)1 => DWA-2. G13043 + H2O <=> DWA-2 + N-Acetylgalactosamine (R07824, EC 3.2.1.35). Catalysed by hyaluronoglucosaminidase: HYAL4 (101681380), SPAM1 (101683893), HYAL2 (101684068), 101684178, HYAL1 (101684726), HYAL3 (101685538).

Further reactions:
  (GalNAc)2 (GlcA)1 (S)2 => DWA-2. G12336 + H2O <=> DWA-2 + N-Acetylgalactosamine 4-sulfate (R07825, EC 3.2.1.35). Catalysed by hyaluronoglucosaminidase: HYAL4, SPAM1, HYAL2, 101684178, HYAL1, HYAL3.
  Hyaluronic acid => (GlcA)2 (GlcNAc)2. Hyaluronic acid + H2O <=> Hyaluronic acid + G00526 (R10905, EC 3.2.1.35). Catalysed by hyaluronoglucosaminidase: HYAL4, SPAM1, HYAL2, 101684178, HYAL1, HYAL3.
  (GlcA)2 (GlcNAc)2 => (GlcA)1 (GlcNAc)2. G00526 + H2O <=> G00711 + D-Glucuronate (R10830, EC 3.2.1.31). Catalysed by beta-glucuronidase: GUSB.

Modules complete in this genome:
  Dermatan sulfate degradation (M00076)
  Chondroitin sulfate degradation (M00077)
  Heparan sulfate degradation (M00078)
  Keratan sulfate degradation (M00079)
